(R)-pantothenate biosynthesis in Prevotella communis

Class: Cofactor biosynthesis. Proteins placed by automatic annotation (unreviewed entries).

Sub-pathway: (R)-pantoate from 3-methyl-2-oxobutanoate
Step 1 of 2: 3-methyl-2-oxobutanoate hydroxymethyltransferase (EC 2.1.2.11). Genes: panB (SAMN04487901_1209, A0A1H0IF84)
  (6R)-5,10-methylene-5,6,7,8-tetrahydrofolate + 3-methyl-2-oxobutanoate + H2O = 2-dehydropantoate + (6S)-5,6,7,8-tetrahydrofolate [RHEA:11824]
Step 2 of 2: 2-dehydropantoate 2-reductase (EC 1.1.1.169). Genes: SAMN04487901_1295 (A0A1G8CEU9)
  (R)-pantoate + NADP(+) = 2-dehydropantoate + NADPH + H(+) [RHEA:16233]

Sub-pathway: beta-alanine from L-aspartate
Step 1 of 1: aspartate 1-decarboxylase (EC 4.1.1.11). Genes: panD (SAMN04487901_11663, A0A1G7ZMD7)
  L-aspartate + H(+) = beta-alanine + CO2 [RHEA:19497]

Sub-pathway: (R)-pantothenate from (R)-pantoate and beta-alanine
Step 1 of 1: pantoate--beta-alanine ligase (AMP-forming) (EC 6.3.2.1). Genes: panC (SAMN04487901_11664, A0A1G7ZMC7)
  (R)-pantoate + beta-alanine + ATP = (R)-pantothenate + AMP + diphosphate + H(+) [RHEA:10912]
